Pathway: Carbon fixation in photosynthetic organisms - Comamonas serinivorans
KEGG pathway cser00710
Organism: Comamonas serinivorans (Prokaryotes > Bacteria > Betaproteobacteria > Comamonas)
Projected from a reference pathway through KEGG orthologs, so not all of it need apply to this organism.
Class: Metabolism > Energy metabolism

[Reductive pentose phosphate cycle (Calvin cycle) (module M00165, partly present)]
1) CO2 + D-Ribulose 1,5-bisphosphate => 3-Phospho-D-glycerate. Reaction R00024. No gene is listed for this step.
2) 3-Phospho-D-glycerate => 3-Phospho-D-glyceroyl phosphate. ATP + 3-Phospho-D-glycerate <=> ADP + 3-Phospho-D-glyceroyl phosphate (R01512, EC 2.7.2.3). Catalysed by phosphoglycerate kinase: CCO03_18395.
3) 3-Phospho-D-glyceroyl phosphate => D-Glyceraldehyde 3-phosphate. D-Glyceraldehyde 3-phosphate + Orthophosphate + NAD+ <=> 3-Phospho-D-glyceroyl phosphate + NADH + H+ (R01061, EC 1.2.1.12). Catalysed by glyceraldehyde 3-phosphate dehydrogenase (phosphorylating): CCO03_00035.
4) D-Glyceraldehyde 3-phosphate <=> Glycerone phosphate (R01015, EC 5.3.1.1). Catalysed by triosephosphate isomerase (TIM): CCO03_04980.
5) D-Glyceraldehyde 3-phosphate + Glycerone phosphate => D-Fructose 1,6-bisphosphate. D-Fructose 1,6-bisphosphate <=> Glycerone phosphate + D-Glyceraldehyde 3-phosphate (R01068, EC 4.1.2.13). Catalysed by fructose-bisphosphate aldolase, class I: CCO03_00975.
6) D-Fructose 1,6-bisphosphate => D-Fructose 6-phosphate. D-Fructose 1,6-bisphosphate + H2O <=> D-Fructose 6-phosphate + Orthophosphate (R00762, EC 3.1.3.11). Catalysed by fructose-1,6-bisphosphatase I: CCO03_14940.
7) D-Fructose 6-phosphate + D-Glyceraldehyde 3-phosphate <=> D-Erythrose 4-phosphate + D-Xylulose 5-phosphate (R01067, EC 2.2.1.1). Catalysed by transketolase: CCO03_01205.
8) D-Erythrose 4-phosphate + Glycerone phosphate => Sedoheptulose 1,7-bisphosphate. Sedoheptulose 1,7-bisphosphate <=> Glycerone phosphate + D-Erythrose 4-phosphate (R01829, EC 4.1.2.13). Catalysed by fructose-bisphosphate aldolase, class I: CCO03_00975.
9) From the product of step 7: D-Erythrose 4-phosphate + D-Fructose 6-phosphate => Sedoheptulose 7-phosphate + D-Glyceraldehyde 3-phosphate. Sedoheptulose 7-phosphate + D-Glyceraldehyde 3-phosphate <=> D-Erythrose 4-phosphate + D-Fructose 6-phosphate (R08575, EC 2.2.1.2). Catalysed by transaldolase: CCO03_17510.
10) From the product of step 8: Sedoheptulose 1,7-bisphosphate => Sedoheptulose 7-phosphate. Reaction R01845. No gene is listed for this step.
11) Sedoheptulose 7-phosphate + D-Glyceraldehyde 3-phosphate <=> D-Ribose 5-phosphate + D-Xylulose 5-phosphate (R01641, EC 2.2.1.1). Catalysed by transketolase: CCO03_01205.
12) D-Ribose 5-phosphate <=> D-Ribulose 5-phosphate (R01056, EC 5.3.1.6). Catalysed by ribose 5-phosphate isomerase A: CCO03_06155.
13) From the product of step 11: D-Xylulose 5-phosphate => D-Ribulose 5-phosphate. D-Ribulose 5-phosphate <=> D-Xylulose 5-phosphate (R01529, EC 5.1.3.1). Catalysed by ribulose-phosphate 3-epimerase: CCO03_02555.
14) D-Ribulose 5-phosphate => D-Ribulose 1,5-bisphosphate. Reaction R01523. No gene is listed for this step.

[Further reactions]
  Oxaloacetate => (S)-Malate. (S)-Malate + NAD+ <=> Oxaloacetate + NADH + H+ (R00342, EC 1.1.1.37). Catalysed by malate dehydrogenase: CCO03_12935.
  (S)-Malate <=> Pyruvate + CO2. (S)-Malate + NADP+ <=> Pyruvate + CO2 + NADPH + H+ (R00216, EC 1.1.1.40). Catalysed by malate dehydrogenase (oxaloacetate-decarboxylating)(NADP+): CCO03_01145, CCO03_07325.

[Compounds on the reference map, across all species]
H2O; CO2; Pyruvate; Oxaloacetate; L-Alanine; L-Aspartate; Phosphoenolpyruvate; D-Fructose 6-phosphate; Glycerone phosphate; D-Ribose 5-phosphate; D-Glyceraldehyde 3-phosphate; (S)-Malate; 3-Phospho-D-glycerate; D-Ribulose 5-phosphate; D-Xylulose 5-phosphate; 3-Phospho-D-glyceroyl phosphate; D-Erythrose 4-phosphate; D-Fructose 1,6-bisphosphate; Sedoheptulose 1,7-bisphosphate; D-Ribulose 1,5-bisphosphate; Sedoheptulose 7-phosphate

[Related pathways]
  Glycolysis / Gluconeogenesis; Phenylalanine, tyrosine and tryptophan biosynthesis; Glyoxylate and dicarboxylate metabolism; Other carbon fixation pathways
